Organism: Brassica rapa
Source: MapMan bin assignment (PLAZA 5.0)

Genes assigned to this bin (4):
BraA09t36208Z, BraA05t22941Z, BraA06t26626Z, BraA06t23830Z

MapMan bin: Cytoskeleton organisation > nuclear dynamics > nuclear shape determination > regulatory factor (NEAP)
Identifier: 20.4.3.3
Parent bin: Cytoskeleton organisation > nuclear dynamics > nuclear shape determination
